Pathway: Benzoate degradation - Mycobacterium haemophilum
KEGG pathway mhad00362
Organism: Mycobacterium haemophilum (Prokaryotes > Bacteria > Actinomycetota > Mycobacterium)
Genes are placed on KEGG's reference pathway by orthology. The organism may not use every step.
Class: Metabolism > Xenobiotics biodegradation and metabolism

Reactions
- Cyclohexane-1-carboxylate => trans-4-Hydroxycyclohexanecarboxylate. Cyclohexane-1-carboxylate + 2 Reduced ferredoxin + Oxygen + 2 H+ <=> trans-4-Hydroxycyclohexanecarboxylate + 2 Oxidized ferredoxin + H2O (R13327, EC 1.14.15.40). Catalysed by 3-phenylpropionate/trans-cinnamate dioxygenase ferredoxin reductase component: B586_11635.
- 2-Hydroxy-2,4-pentadienoate => 4-Hydroxy-2-oxopentanoate. 2-Hydroxy-2,4-pentadienoate + H2O <=> 4-Hydroxy-2-oxopentanoate (R02601, EC 4.2.1.80). Catalysed by 2-keto-4-pentenoate hydratase: B586_04630.
- Acetaldehyde <=> Acetyl-CoA. Acetaldehyde + CoA + NAD+ <=> Acetyl-CoA + NADH + H+ (R00228, EC 1.2.1.10). Catalysed by acetaldehyde dehydrogenase: B586_04635.
- 3-Oxoadipyl-CoA => Succinyl-CoA + Acetyl-CoA. Succinyl-CoA + Acetyl-CoA <=> CoA + 3-Oxoadipyl-CoA (R00829, EC 2.3.1.16). Catalysed by acetyl-CoA acyltransferase: B586_04525, B586_04580, B586_14970, B586_17340.
- 2-Carboxy-2,5-dihydro-5-oxofuran-2-acetate <=> 2-Oxo-2,3-dihydrofuran-5-acetate. 2-Carboxy-2,5-dihydro-5-oxofuran-2-acetate <=> 2-Oxo-2,3-dihydrofuran-5-acetate + CO2 (R03470, EC 4.1.1.44). Catalysed by 4-carboxymuconolactone decarboxylase: B586_05090.
- Pimeloyl-CoA => 6-Carboxyhex-2-enoyl-CoA. Pimeloyl-CoA + NAD+ <=> 6-Carboxyhex-2-enoyl-CoA + NADH + H+ (R05311, EC 1.3.1.62). Catalysed by pimeloyl-CoA dehydrogenase large subunit: B586_09065; pimeloyl-CoA dehydrogenase small subunit: B586_09060.
- 3-Hydroxypimeloyl-CoA => 3-Oxopimeloyl-CoA. 3-Hydroxypimeloyl-CoA + NAD+ <=> 3-Oxopimeloyl-CoA + NADH + H+ (R05305, EC 1.1.1.35). Catalysed by 3-hydroxyacyl-CoA dehydrogenase / enoyl-CoA hydratase / 3-hydroxybutyryl-CoA epimerase: B586_05760.
- 3-Oxopimeloyl-CoA => Glutaryl-CoA. 3-Oxopimeloyl-CoA + CoA <=> Glutaryl-CoA + Acetyl-CoA (R05586, EC 2.3.1.16). Catalysed by acetyl-CoA acyltransferase: B586_04525, B586_04580, B586_14970, B586_17340.
- Glutaryl-CoA => Crotonoyl-CoA. Glutaryl-CoA + Electron-transferring flavoprotein <=> Crotonoyl-CoA + Reduced electron-transferring flavoprotein + CO2 (R02488, EC 1.3.8.6). Catalysed by glutaryl-CoA dehydrogenase: B586_00360.
- Crotonoyl-CoA => (S)-3-Hydroxybutanoyl-CoA. (S)-3-Hydroxybutanoyl-CoA <=> Crotonoyl-CoA + H2O (R03026, EC 4.2.1.17). Catalysed by enoyl-CoA hydratase: B586_06940, B586_08640, B586_12445, B586_13230, B586_15855; 3-hydroxyacyl-CoA dehydrogenase / enoyl-CoA hydratase / 3-hydroxybutyryl-CoA epimerase: B586_05760.
- (S)-3-Hydroxybutanoyl-CoA => Acetoacetyl-CoA. (S)-3-Hydroxybutanoyl-CoA + NADP+ <=> Acetoacetyl-CoA + NADPH + H+ (R01976, EC 1.1.1.157). Catalysed by 3-hydroxybutyryl-CoA dehydrogenase: B586_19680.
- Acetoacetyl-CoA => Acetyl-CoA. 2 Acetyl-CoA <=> CoA + Acetoacetyl-CoA (R00238, EC 2.3.1.16, 2.3.1.9). Catalysed by acetyl-CoA C-acetyltransferase: B586_04525, B586_04580, B586_01045, B586_04680, B586_05755, B586_06055, B586_06965, B586_08245, B586_11645; acetyl-CoA acyltransferase: B586_04525, B586_04580, B586_14970, B586_17340.
- 2,3-Dihydroxybenzoate => Catechol. 2,3-Dihydroxybenzoate <=> Catechol + CO2 (R00821, EC 4.1.1.46). Catalysed by 2,3-dihydroxybenzoate decarboxylase: B586_01905.

Compounds on the reference map, across all species
Pyruvate; Acetyl-CoA; Oxaloacetate; Acetaldehyde; Catechol; Succinyl-CoA; Phenol; 4-Hydroxybenzoate; Benzoate; 2,3-Dihydroxybenzoate; 3,4-Dihydroxybenzoate; Acetoacetyl-CoA; Benzoyl-CoA; Glutaryl-CoA; Hydroquinone; 3-Hydroxybenzoate; 2-Hydroxy-2,4-pentadienoate; 2,5-Dihydroxybenzoate; 2-Hydroxymuconate semialdehyde; 3-Oxoadipate; Crotonoyl-CoA; Pimeloyl-CoA; (S)-3-Hydroxybutanoyl-CoA; 3-Carboxy-cis,cis-muconate; 2-Carboxy-2,5-dihydro-5-oxofuran-2-acetate; Benzene; Resorcinol; 2-Maleylacetate; 3-Oxoadipyl-CoA; Glutaconyl-1-CoA; cis,cis-Muconate; 2-Hydroxymuconate; 4-Methoxybenzoate; Benzene-1,2,4-triol; 4-Hydroxybenzoyl-CoA; gamma-Oxalocrotonate; 2-Oxo-2,3-dihydrofuran-5-acetate; 4-Hydroxy-2-oxopentanoate; 2-Pyrone-4,6-dicarboxylate; 3-Hydroxy-cis,cis-muconate; 4-Oxocyclohexanecarboxylate; cis-1,2-Dihydrobenzene-1,2-diol; 4-Carboxy-4-hydroxy-2-oxoadipate; (1E,3E)-4-Hydroxybuta-1,3-diene-1,2,4-tricarboxylate; trans-4-Hydroxycyclohexanecarboxylate; (1E)-4-Oxobut-1-ene-1,2,4-tricarboxylate; 3-Carboxy-2-hydroxymuconate semialdehyde; 4-Carboxy-2-hydroxymuconate semialdehyde; 3-Carboxy-2,5-dihydro-5-oxofuran-2-acetate; 2-Hydroxy-2-hydropyrone-4,6-dicarboxylate; Parapyruvate; 4-Methylene-2-oxoglutarate; (1R,6S)-1,6-Dihydroxycyclohexa-2,4-diene-1-carboxylate; Cyclohexa-1,5-diene-1-carbonyl-CoA; 2-Aminobenzenesulfonate; 3-Sulfocatechol; 3-Hydroxypimeloyl-CoA; 3-Oxopimeloyl-CoA; 6-Carboxyhex-2-enoyl-CoA; 6-Hydroxycyclohex-1-ene-1-carbonyl-CoA; Cyclohexa-2,5-diene-1-carbonyl-CoA; Cyclohexa-1,4-diene-1-carbonyl-CoA; Cyclohex-1-ene-1-carbonyl-CoA; 2-Hydroxycyclohexane-1-carbonyl-CoA; 2-Oxocyclohexane-1-carbonyl-CoA; 6-Oxocyclohex-1-ene-1-carbonyl-CoA; Cyclohexane-1-carboxylate; Cyclohexane-1-carbonyl-CoA; 5-Carboxy-2-pentenoyl-CoA; (S)-5-Oxo-2,5-dihydrofuran-2-acetate; 3,4-Didehydroadipyl-CoA; 3,4-Didehydroadipyl-CoA semialdehyde; 2,3-Epoxy-2,3-dihydrobenzoyl-CoA; 2,6-Dihydroxybenzoate; cis-4-Hydroxycyclohexane-1-carboxylate; 4-Oxocyclohex-2-ene-1-carboxylate; 4-Oxocyclohex-2,5-dienecarboxylate

Related pathways
- Glycolysis / Gluconeogenesis; Citrate cycle (TCA cycle); Tyrosine metabolism; Phenylalanine metabolism; Chlorocyclohexane and chlorobenzene degradation; Aminobenzoate degradation; Folate biosynthesis
